Protein biosynthesis > organelle translation machineries > plastidial ribosome > large subunit proteome > psRPL31 component
Ostreococcus lucimarinus, MapMan bin assignment (Mercator4 X4, Ensembl Plants 39)

Identifier: 17.6.2.1.26
Parent bin: Protein biosynthesis > organelle translation machineries > plastidial ribosome > large subunit proteome

Genes assigned to this bin (1):
- OSTLU_9266 (hypothetical protein)
